L-histidine degradation III in Minicystis rosea
Subsystem of Minicystis-rosea (paromita98/RECONSTRUCTION-OF-GENOME-SCALE-METABOLIC-MODEL), a genome-scale metabolic model of Minicystis rosea. It holds 5 reactions and 4 genes.

1. L-histidine ammonia-lyase (urocanate-forming) (rxn00867_c0), EC 4.3.1.3
   L-Histidine => NH3 + Urocanate  (cytosol)
   Genes: NZ_CP016211_1_6618195_6619724

2. 4,5-Dihydro-4-oxo-5-imidazolepropanoate hydro-lyase (rxn02085_c0), EC 4.2.1.49
   H2O + Urocanate => H+ + 4-Imidazolone-5-propanoate  (cytosol)
   Genes: NZ_CP016211_1_9913608_9911959

3. 4-imidazolone-5-propanoate amidohydrolase (rxn01642_c0), EC 3.5.2.7
   H+ + H2O + 4-Imidazolone-5-propanoate => N-Formimino-L-glutamate  (cytosol)
   Genes: NZ_CP016211_1_4676024_4674999

4. 5-Formiminotetrahydrofolate ammonia-lyase (cyclizing) (rxn01654_c0), EC 4.3.1.4
   2 H+ + 5-Formiminotetrahydrofolate => NH3 + 5-10-Methenyltetrahydrofolate  (cytosol)

5. 5,10-Methenyltetrahydrofolate 5-hydrolase(decyclizing) (rxn01211_c0), EC 3.5.4.9
   H2O + 5-10-Methenyltetrahydrofolate <=> H+ + 10-Formyltetrahydrofolate  (cytosol)
   Genes: NZ_CP016211_1_5527996_5528826

Genes: NZ_CP016211_1_6618195_6619724, NZ_CP016211_1_5527996_5528826, NZ_CP016211_1_4676024_4674999, NZ_CP016211_1_9913608_9911959